Pathway: Penicillin and cephalosporin biosynthesis - Granulicella mallensis
KEGG pathway gma00311
Organism: Granulicella mallensis (Prokaryotes > Bacteria > Acidobacteriota > Granulicella)
Projected from a reference pathway through KEGG orthologs, so not all of it need apply to this organism.
Class: Metabolism > Biosynthesis of other secondary metabolites

Penicillins (Penams) and cephalosporins (cephems) are beta-lactam antibiotics containing 6-aminopenicillanate (6-APA) and 7-aminocephalosporanate (7-ACA) nuclei, respectively. 6-APA and 7-ACA are key intermediates for a variety of semisynthetic penicillin and cephalosporin derivatives. Penicillins are produced only by fungi, while cephalosporins (including cephamycins) are produced by fungi and bacteria. Both antibiotics are synthesized from L-2-aminoadipate, L-cysteine and L-valine through a common pathway. It starts with the condensation of these three amino acids by the non-ribosomal peptide synthetase to form the tripeptide delta-(L-2-aminoadipyl)-L-cysteinyl-D-valine (ACV). The linear ACV tripeptide is then converted to bicyclic isopenicillin N by isopenicillin N synthase, in which the beta-lactam ring is formed. Isopenicillin N is the branch point of penicillin and cephalosporin pathways.

## Reactions
  Penicillin => 6-Aminopenicillanate. Penicillin + H2O <=> Carboxylate + 6-Aminopenicillanate (R02170, EC 3.5.1.11). Catalysed by penicillin G amidase: AciX8_3861.
  Penicillin => Penicilloic acid. Penicillin + H2O <=> Penicilloic acid (R06363, EC 3.5.2.6). Catalysed by beta-lactamase class A: AciX8_2729.

## Compounds on the reference map, across all species
L-Cysteine; L-Valine; Penicillin; Cephalosporin C; L-2-Aminoadipate; 6-Aminopenicillanate; Deacetylcephalosporin C; (7R)-7-(5-Carboxy-5-oxopentanoyl)aminocephalosporinate; delta-(L-2-Aminoadipyl)-L-cysteinyl-D-valine; Isopenicillin N; Penicillin N; Deacetoxycephalosporin C; Cephamycin C; Penicilloic acid; O-Carbamoyl-deacetylcephalosporin C; 7a-Hydroxy-O-carbamoyl-deacetylcephalosporin C; 7-Aminocephalosporanic acid; (7R)-7-(4-Carboxybutanamido)cephalosporanate

## Related pathways
  Lysine degradation
